Non-homologous end-joining - Arthrobacter oryzae
KEGG pathway aod03450
Organism: Arthrobacter oryzae (Prokaryotes > Bacteria > Actinomycetota > Arthrobacter)
Projected from a reference pathway through KEGG orthologs, so not all of it need apply to this organism.
Class: Genetic Information Processing > Replication and repair

Genes
* Q8Z05_09565: Ku protein [K10979]
* ligD (Q8Z05_04095): non-homologous end-joining DNA ligase [K01971; EC 6.5.1.1]
* Q8Z05_09560: ATP-dependent DNA ligase [K01971; EC 6.5.1.1]
